# Phytohormones > salicylic acid

Organism: Chondrus crispus
Source: MapMan bin assignment (Mercator4 X4, Ensembl Plants 39)

Phytohormones > salicylic acid > synthesis (1):
CHC_T00002409001

Identifier: 11.8
Parent bin: Phytohormones
Child terms with annotated genes: Phytohormones > salicylic acid > synthesis (1)
